One subsystem of AGORA2 Loktanella vestfoldensis SMR4r, a genome-scale metabolic model of Loktanella vestfoldensis SMR4r, version 2.01: 12 reactions and 12 genes.
Reactions are grouped by the subsystem they have in other AGORA2 strains.

1. 5aizc decarboxylase, EC 4.1.1.21
   5-amino-1-(5-phospho-D-ribosyl)imidazole-4-carboxylate + H+ => 5-amino-1-(5-phospho-D-ribosyl)imidazole + CO2  (cytoplasm)
   Genes: (LOKVESSMR4R_RS03140 and LOKVESSMR4R_RS03145) or LOKVESSMR4R_RS03145 or LOKVESSMR4R_RS03140

2. Adenosine Deaminase, EC 3.5.4.4
   Adenosine + H2O + H+ => Inosine + Ammonium  (cytoplasm)
   Genes: LOKVESSMR4R_RS02480

3. Purine-Nucleoside Phosphorylase (Inosine), EC 2.4.2.1, 2.4.2.15
   Inosine + phosphate <=> Hypoxanthine + alpha-D-Ribose 1-phosphate  (cytoplasm)
   Genes: LOKVESSMR4R_RS13835 or LOKVESSMR4R_RS13885

4. Purine-Nucleoside Phosphorylase (Deoxyinosine), EC 2.4.2.1, 2.4.2.4
   Deoxyinosine + phosphate <=> 2-Deoxy-D-ribose 1-phosphate + Hypoxanthine  (cytoplasm)
   Genes: LOKVESSMR4R_RS13835 or LOKVESSMR4R_RS13885

5. Purine-Nucleoside Phosphorylase (Deoxyadenosine), EC 2.4.2.1
   2-deoxyadenosine + phosphate <=> 2-Deoxy-D-ribose 1-phosphate + Adenine  (cytoplasm)
   Genes: LOKVESSMR4R_RS13835 or LOKVESSMR4R_RS13885

6. Purine-Nucleoside Phosphorylase (Deoxyguanosine), EC 2.4.2.1, 2.4.2.4
   Deoxyguanosine + phosphate <=> 2-Deoxy-D-ribose 1-phosphate + Guanine  (cytoplasm)
   Genes: LOKVESSMR4R_RS13835 or LOKVESSMR4R_RS13885

7. Guanine Deaminase, EC 3.5.4.3
   Guanine + H2O + H+ => Ammonium + Xanthine  (cytoplasm)
   Genes: LOKVESSMR4R_RS10685

8. Xanthine phosphoribosyltransferase, reversible, EC 2.4.2.22, 2.4.2.8
   Diphosphate + Xanthosine 5-phosphate <=> 5-Phospho-alpha-D-ribose 1-diphosphate + Xanthine  (cytoplasm)
   Genes: LOKVESSMR4R_RS07615 or LOKVESSMR4R_RS06215

9. Xanthine:NAD+ Oxidoreductase, EC 1.17.1.4
   H2O + NAD+ + Xanthine => H+ + NADH + Urate  (cytoplasm)
   Genes: LOKVESSMR4R_RS02940 and LOKVESSMR4R_RS02935 and LOKVESSMR4R_RS02940

10. Purine-Nucleoside Phosphorylase (Guanosine), EC 2.4.2.1, 2.4.2.15
   Guanosine + phosphate <=> Guanine + alpha-D-Ribose 1-phosphate  (cytoplasm)
   Genes: LOKVESSMR4R_RS13835 or LOKVESSMR4R_RS13885

11. adenosine hydrolase, EC 3.2.2.8
   Adenosine + H2O => Adenine + D-ribose  (cytoplasm)
   Genes: LOKVESSMR4R_RS08365

12. 5-Nucleotidase (IMP), EC 3.1.3.5, 3.1.3.99
   H2O + IMP => Inosine + phosphate  (cytoplasm)
   Genes: LOKVESSMR4R_RS02560

Genes: LOKVESSMR4R_RS03140, LOKVESSMR4R_RS03145, LOKVESSMR4R_RS02480, LOKVESSMR4R_RS08365, LOKVESSMR4R_RS10685, LOKVESSMR4R_RS02560, LOKVESSMR4R_RS13835, LOKVESSMR4R_RS13885, LOKVESSMR4R_RS07615, LOKVESSMR4R_RS06215, LOKVESSMR4R_RS02940, LOKVESSMR4R_RS02935

Subsystem: Purine catabolism